Solute transport > carrier-mediated transport > CDF superfamily > CaCA family > cation:calcium cation exchanger (CCX)
Spirodela polyrhiza, MapMan bin assignment (PLAZA 5.0)

Identifier: 24.2.9.1.2
Parent bin: Solute transport > carrier-mediated transport > CDF superfamily > CaCA family

Genes assigned to this bin (4):
Spipo20G0009700, Spipo21G0000900, Spipo6G0039900, Spipo9G0006000
